MapMan bin: Coenzyme metabolism > chlorophyll metabolism > chlorophyll biosynthesis > protochlorophyllide oxidoreductase (POR) activities
Species: Sequoiadendron giganteum
Database: MapMan bin assignment (PLAZA 5.0)
Identifier: 7.13.1.4
Parent bin: Coenzyme metabolism > chlorophyll metabolism > chlorophyll biosynthesis
Child terms with annotated genes: Coenzyme metabolism > chlorophyll metabolism > chlorophyll biosynthesis > protochlorophyllide oxidoreductase (POR) activities > light-dependent POR (1); Coenzyme metabolism > chlorophyll metabolism > chlorophyll biosynthesis > protochlorophyllide oxidoreductase (POR) activities > light-dependent POR chaperone (CPP1) (1); Coenzyme metabolism > chlorophyll metabolism > chlorophyll biosynthesis > protochlorophyllide oxidoreductase (POR) activities > light-independent POR complex (14)

Coenzyme metabolism > chlorophyll metabolism > chlorophyll biosynthesis > protochlorophyllide oxidoreductase (POR) activities > light-dependent POR (1):
SEGI_24623

Coenzyme metabolism > chlorophyll metabolism > chlorophyll biosynthesis > protochlorophyllide oxidoreductase (POR) activities > light-dependent POR chaperone (CPP1) (1):
SEGI_37688

Coenzyme metabolism > chlorophyll metabolism > chlorophyll biosynthesis > protochlorophyllide oxidoreductase (POR) activities > light-independent POR complex (14):
SEGI_00830 SEGI_01267 SEGI_03824 SEGI_12194 SEGI_12770 SEGI_20028 SEGI_24057 SEGI_29631 SEGI_32742 SEGI_32767 SEGI_36485 SEGI_37680 SEGI_38535 SEGI_40005
